L-histidine degradation into L-glutamate in Paenibacillus agri

Class: Amino-acid degradation. Proteins placed by automatic annotation (unreviewed entries).

Sub-pathway: N-formimidoyl-L-glutamate from L-histidine
Step 1 of 3: histidine ammonia-lyase (EC 4.3.1.3). Genes: hutH (HPT30_07135, A0A850EJY2), hutH (HPT30_16185, A0A850EKL0)
  L-histidine = trans-urocanate + NH4(+) [RHEA:21232]
Step 2 of 3: urocanate hydratase (EC 4.2.1.49). Genes: hutU (HPT30_07125, A0A850EH11), HPT30_01520 (A0A850EKH4), HPT30_17905 (A0A850ETQ5)
  4-imidazolone-5-propanoate = trans-urocanate + H2O [RHEA:13101]
Step 3 of 3: imidazolonepropionase (EC 3.5.2.7). Genes: hutI (HPT30_07120, A0A850EKW0)
  4-imidazolone-5-propanoate + H2O = N-formimidoyl-L-glutamate [RHEA:23660]
